# Cell cycle organisation > mitosis and meiosis > sister chromatid separation > cohesin establishment > cohesin cofactor (PDS5)

Organism: Oryza sativa ssp. japonica
Source: MapMan bin assignment (PLAZA 5.0)

Genes assigned to this bin (2):
- LOC4336311 (sister chromatid cohesion protein PDS5 homolog C)
- LOC9268318 (sister chromatid cohesion protein PDS5 homolog A)

Identifier: 13.3.4.3.2
Parent bin: Cell cycle organisation > mitosis and meiosis > sister chromatid separation > cohesin establishment
